Signaling by VEGF

Organism: Bos taurus
Source: Reactome R-BTA-194138; GO: vascular endothelial growth factor receptor signaling pathway (GO:0048010)

Inferred computationally, by protein orthology, from the curated human pathway; names of forms and residue numbers follow that pathway's proteins.

References, PMID: 16336962, 15585754, 16835467, 16633338, 13678960

Parent pathway: Signaling by Receptor Tyrosine Kinases
Child pathways:
- VEGFA-VEGFR2 Pathway
- Neuropilin interactions with VEGF and VEGFR
- VEGF ligand-receptor interactions

Members (sub-pathways included) (80): 6771, 6779, 6786, 8371, 8713, 9132, A0A3Q1MAA1, A0A3Q1MKI4, A0A3Q1MR28, A0A3Q1MRN2, BCAR1, CAV1, CDC42, CDH5, CRK, CTNNA1, CTNNB1, CTNND1, CYBA, CYBB, DOCK1, ELMO1, ELMO2, F1MFD1, F1MYF9, F1MZX0, FLT1, FLT4, FYN, G3MXH2, HSP90AA1, HSPB1, ITGAV, ITGB3, JUP, KDR, KRAS, MAPK11, MAPK12, MAPK13, MAPK14, MAPKAPK2, MAPKAPK3, NCF1, NCF2, NCK1, NCK2, NOS3, NRAS, NRP1, NRP2, PAK1, PAK2, PAK3, PDPK1, PGF, PIK3CA, PIK3CB, PIK3R1, PIK3R2, PRKACA, PRKCB, PRKCZ, PTK2B, RASA1, RHOA, ROCK1, ROCK2, SH2D2A, SHB, SHC2, SPHK1, SRC, VAV1, VAV2, VAV3, VEGFA, VEGFB, VEGFC, VEGFD